Organism: Homo sapiens

Components:
- GNAT3 (Guanine nucleotide-binding protein G(t) subunit alpha-3, UniProt A8MTJ3)
- RAB5C (Ras-related protein Rab-5C, UniProt P51148)

hu.MAP: huMAP3_08960.1
Evidence: machine learning method evidence used in automatic assertion (ECO:0008004)

Complex: Predicted complex GNAT3-RAB5C
Complex Portal accession: CPX-14426